Organism: Eucalyptus grandis
Source: MapMan bin assignment (PLAZA 5.0)

Genes assigned to this bin (1):
- LOC104443672 (DNA mismatch repair protein MSH4)

MapMan bin: Cell cycle organisation > mitosis and meiosis > meiotic recombination > meiotic crossover > class I interference-sensitive crossover pathway > MSH4-MSH5 Holliday junction stabilizing heterodimer > component MSH4
Identifier: 13.3.5.5.1.2.1
Parent bin: Cell cycle organisation > mitosis and meiosis > meiotic recombination > meiotic crossover > class I interference-sensitive crossover pathway > MSH4-MSH5 Holliday junction stabilizing heterodimer
